MapMan bin: Cell wall organisation > cellulose > cellulose synthase complex (CSC) > secondary cell wall CSC
Species: Allium sativum
Database: MapMan bin assignment (PLAZA 5.0)
Identifier: 21.1.1.5
Parent bin: Cell wall organisation > cellulose > cellulose synthase complex (CSC)
Child terms with annotated genes: Cell wall organisation > cellulose > cellulose synthase complex (CSC) > secondary cell wall CSC > regulatory protein (TED) (3)

Cell wall organisation > cellulose > cellulose synthase complex (CSC) > secondary cell wall CSC > regulatory protein (TED) (3):
Asa2G06333, Asa7G06708, Asa7G06707
